Organism: Rattus norvegicus (translated from human by orthology)
Evidence: text mining, prediction, high-throughput screens or automatic expansion of pathway diagrams; not curated as such by hand

Text-mined or predicted regulation:
Prkca acts on [this gene product] [REACH; PMID 35219791]
Transcription factors without a cited paper, each regulates transcription of [this gene product]: A0A8I5ZMQ8 [ARACNe-GTEx, ENCODE-proximal, PAZAR, DoRothEA confidence D]; A0A8I5ZW83, A6ILF7, Arid3a, B0BMU5, Lef1, Ncoa3, Pou2f1, Tbp, Zeb1, Znf143 [ReMap, DoRothEA confidence D]; Atf3 [ENCODE-proximal]; E2f4, Ets1, Fos, Foxa1, Gata2, Gata3, Hnf4a, Mitf, Prdm14, Spi1, Tfap2c [PAZAR, DoRothEA confidence D]; Tp53 [ARACNe-GTEx, PAZAR, DoRothEA confidence D]

Target: A0A8I6G403
Identifier: A0A8I6G403